Pathway: Teichoic acid biosynthesis - Peribacillus sedimenti
KEGG pathway pesi00552
Organism: Peribacillus sedimenti (Prokaryotes > Bacteria > Bacilli > Peribacillus)
Derived from the reference map by orthology, which does not show that the pathway is active here.
Only part of this genome's gene assignments is listed here.
Class: Metabolism > Glycan biosynthesis and metabolism

Reactions
- UDP-N-acetyl-alpha-D-glucosamine => UDP-2-acetamido-4-dehydro-2,6-dideoxyglucose. UDP-N-acetyl-alpha-D-glucosamine <=> UDP-2-acetamido-4-dehydro-2,6-dideoxyglucose + H2O (R10266, EC 4.2.1.135). Catalysed by UDP-N-acetylglucosamine 4,6-dehydratase: V1500_22810.
- Phosphatidylglycerol + Glc2-DAG => GroP-Glc2DAG. Phosphatidylglycerol + Glc2-DAG <=> 1,2-Diacyl-sn-glycerol + GroP-Glc2DAG (R12900, EC 2.7.8.20). Catalysed by lipoteichoic acid synthase: V1500_08745.
- Phosphatidylglycerol + GroP-Glc2DAG => Polyglycerolphosphate lipoteichoic acid. n Phosphatidylglycerol + GroP-Glc2DAG <=> n 1,2-Diacyl-sn-glycerol + Polyglycerolphosphate lipoteichoic acid (R12901). Catalysed by lipoteichoic acid synthase: V1500_08745.
- Phosphatidylglycerol + GroP-Gal-Glc-DAG => Polyglycerolphosphate lipoteichoic acid. n Phosphatidylglycerol + GroP-Gal-Glc-DAG <=> n 1,2-Diacyl-sn-glycerol + Polyglycerolphosphate lipoteichoic acid (R12813). Catalysed by lipoteichoic acid synthase: V1500_08745.
